One subsystem of AGORA2 Bacteroides uniformis ERR2230138, a genome-scale metabolic model of Bacteroides uniformis ERR2230138, version 2.01: 4 reactions and 3 genes.

- Dimethylallyl diphosphate + Isopentenyl diphosphate => Geranyl diphosphate + Diphosphate in the cytosol. Dimethylallyltranstransferase (EC 2.5.1.1), encoded by unknown genes and ERR2230138.contigs.RAST.CDS.3286 and unknown gene. Rhea 22411; KEGG R01658; MetaNetX MNXR97512.
- Geranyl diphosphate + Isopentenyl diphosphate => Farnesyl diphosphate + Diphosphate in the cytosol. Geranyltranstransferase (EC 2.5.1.10), encoded by unknown genes and ERR2230138.contigs.RAST.CDS.3286 and unknown gene. Rhea 19364; KEGG R02003; MetaNetX MNXR99634.
- Farnesyl diphosphate + Isopentenyl diphosphate => 2-trans,6-trans,10-trans-geranylgeranyl diphosphate(3-) + Diphosphate in the cytosol. Farnesyltranstransferase (EC 2.5.1.29), encoded by ERR2230138.contigs.RAST.CDS.3286. MetaNetX MNXR55435.
- Farnesyl diphosphate + Isopentenyl diphosphate => Diphosphate + trans,trans,cis-Geranylgeranyl diphosphate in the cytosol. Farnesyltranstransferase (Trans, Trans, Cis-Geranylgeranyl Diphosphate-Generating) (EC 2.5.1.-), encoded by ERR2230138.contigs.RAST.CDS.3795 or ERR2230138.contigs.RAST.CDS.3969. MetaNetX MNXR99666.

Genes: ERR2230138.contigs.RAST.CDS.3286, ERR2230138.contigs.RAST.CDS.3795, ERR2230138.contigs.RAST.CDS.3969

Subsystem: Cholesterol metabolism